Pyruvate metabolism - Thermodesulfobacterium geofontis
KEGG pathway top00620
Organism: Thermodesulfobacterium geofontis (Prokaryotes > Bacteria > Thermodesulfobacteriota > Thermodesulfobacterium)
Genes are placed on KEGG's reference pathway by orthology. The organism may not use every step.
Class: Metabolism > Carbohydrate metabolism

## CAM (Crassulacean acid metabolism), dark (module M00168, complete in this genome)
(1) Phosphoenolpyruvate + CO2 => Oxaloacetate. Orthophosphate + Oxaloacetate <=> H2O + Phosphoenolpyruvate + CO2 (R00345, EC 4.1.1.31). Catalysed by phosphoenolpyruvate carboxylase: TOPB45_1582.
(2) Oxaloacetate <=> (S)-Malate. (S)-Malate + NAD+ <=> Oxaloacetate + NADH + H+ (R00342, EC 1.1.1.37). Catalysed by malate dehydrogenase: TOPB45_0217.

## Further reactions
* Pyruvate <=> Acetyl-CoA. 2 Reduced ferredoxin + Acetyl-CoA + CO2 + 2 H+ <=> 2 Oxidized ferredoxin + Pyruvate + CoA (R01196, EC 1.2.7.1, 1.2.7.11). Catalysed by pyruvate ferredoxin oxidoreductase alpha subunit: TOPB45_1600; pyruvate ferredoxin oxidoreductase beta subunit: TOPB45_1601; pyruvate ferredoxin oxidoreductase delta subunit: TOPB45_1599; pyruvate ferredoxin oxidoreductase gamma subunit: TOPB45_1598; 2-oxoglutarate/2-oxoacid ferredoxin oxidoreductase subunit alpha: TOPB45_0672; 2-oxoglutarate/2-oxoacid ferredoxin oxidoreductase subunit beta: TOPB45_0671.
* Pyruvate <=> Phosphoenolpyruvate. ATP + Pyruvate + Orthophosphate <=> AMP + Phosphoenolpyruvate + Diphosphate (R00206, EC 2.7.9.1). Catalysed by pyruvate, orthophosphate dikinase: TOPB45_1385.
* Pyruvate <=> Phosphoenolpyruvate. ATP + Pyruvate + H2O <=> AMP + Phosphoenolpyruvate + Orthophosphate (R00199, EC 2.7.9.2). Catalysed by pyruvate, water dikinase: TOPB45_0109.
* Phosphoenolpyruvate => Pyruvate. ATP + Pyruvate <=> ADP + Phosphoenolpyruvate (R00200, EC 2.7.1.40). Catalysed by pyruvate kinase: TOPB45_1042.
* Acetyl phosphate => Acetate. Acetyl phosphate + H2O <=> Acetate + Orthophosphate (R00317, EC 3.6.1.7). Catalysed by acylphosphatase: TOPB45_0303.
* Acetate <=> Acetyl-CoA. ATP + Acetate + CoA <=> ADP + Acetyl-CoA + Orthophosphate (R00229, EC 6.2.1.13). Catalysed by acetate---CoA ligase (ADP-forming): TOPB45_0633.
* Acetate <=> Acetyl adenylate. ATP + Acetate <=> Diphosphate + Acetyl adenylate (R00316, EC 6.2.1.1). Catalysed by acetyl-CoA synthetase: TOPB45_0636.
* Acetyl adenylate <=> Acetyl-CoA. Acetyl adenylate + CoA <=> AMP + Acetyl-CoA (R00236, EC 6.2.1.1). Catalysed by acetyl-CoA synthetase: TOPB45_0636.
* Pyruvate => Oxaloacetate. ATP + Pyruvate + HCO3- <=> ADP + Orthophosphate + Oxaloacetate (R00344, EC 6.4.1.1). Catalysed by pyruvate carboxylase: TOPB45_0713.
* Acetyl-CoA => Malonyl-CoA. ATP + Acetyl-CoA + HCO3- <=> ADP + Orthophosphate + Malonyl-CoA (R00742, EC 6.4.1.2). Catalysed by acetyl-CoA carboxylase, biotin carboxylase subunit: TOPB45_0712; acetyl-CoA carboxylase carboxyl transferase subunit alpha: TOPB45_1273.
* Acetyl-CoA => alpha-Isopropylmalate. alpha-Isopropylmalate + CoA <=> Acetyl-CoA + 3-Methyl-2-oxobutanoic acid + H2O (R01213, EC 2.3.3.13). Catalysed by 2-isopropylmalate synthase: TOPB45_0209, TOPB45_0723.
* (R)-Lactate <=> Pyruvate. (R)-Lactate + NAD+ <=> Pyruvate + NADH + H+ (R00704, EC 1.1.1.28). Catalysed by D-lactate dehydrogenase: TOPB45_0638.
* Phosphoenolpyruvate => Pyruvate. Nucleoside triphosphate + Pyruvate <=> NDP + Phosphoenolpyruvate (R02320, EC 2.7.1.40). Catalysed by pyruvate kinase: TOPB45_1042.
* (S)-Malate <=> Fumarate. (S)-Malate <=> Fumarate + H2O (R01082, EC 4.2.1.2). Catalysed by fumarate hydratase subunit alpha: TOPB45_0234; fumarate hydratase subunit beta: TOPB45_1624.
* Ethanol <=> Acetaldehyde. Ethanol + NAD+ <=> Acetaldehyde + NADH + H+ (R00754, EC 1.1.1.1). Catalysed by alcohol dehydrogenase, propanol-preferring: TOPB45_0244.
* (R)-S-Lactoylglutathione => (R)-Lactate. (R)-S-Lactoylglutathione + H2O <=> Glutathione + (R)-Lactate (R01736, EC 3.1.2.6). Catalysed by hydroxyacylglutathione hydrolase: TOPB45_1500.

## Compounds on the reference map, across all species
Pyruvate; Acetyl-CoA; Acetate; Oxaloacetate; Succinate; Formate; Thiamin diphosphate; Phosphoenolpyruvate; Malonyl-CoA; Acetaldehyde; Fumarate; (S)-Malate; (S)-Lactate; Acetyl phosphate; (R)-Lactate; Acetoacetyl-CoA; (S)-Lactaldehyde; Ethanol; Methylglyoxal; (R)-Lactaldehyde; (R)-2-Hydroxybutane-1,2,4-tricarboxylate; (R)-2-Ethylmalate; alpha-Isopropylmalate; Acetylenedicarboxylate; (R)-S-Lactoylglutathione; 2-Hydroxyethylenedicarboxylate; 2-(alpha-Hydroxyethyl)thiamine diphosphate; Acetyl adenylate; 2-Propylmalate; Enzyme N6-(lipoyl)lysine; Enzyme N6-(dihydrolipoyl)lysine; [Dihydrolipoyllysine-residue acetyltransferase] S-acetyldihydrolipoyllysine

## Modules complete in this genome
* CAM (Crassulacean acid metabolism), dark (M00168)
* Pyruvate oxidation, pyruvate => acetyl-CoA (M00307)

## Related pathways
* Glycolysis / Gluconeogenesis; Citrate cycle (TCA cycle); Fatty acid biosynthesis; Alanine, aspartate and glutamate metabolism; Glycine, serine and threonine metabolism; Valine, leucine and isoleucine biosynthesis; Lysine biosynthesis; Glyoxylate and dicarboxylate metabolism; Propanoate metabolism; Butanoate metabolism; Nicotinate and nicotinamide metabolism
